MapMan bin: Protein biosynthesis > ribosome biogenesis > large ribosomal subunit (LSU) > LSU proteome > component RPL13a
Species: Sequoiadendron giganteum
Database: MapMan bin assignment (PLAZA 5.0)
Identifier: 17.1.2.1.14
Parent bin: Protein biosynthesis > ribosome biogenesis > large ribosomal subunit (LSU) > LSU proteome

Genes assigned to this bin (3):
- SEGI_06738
- SEGI_17008
- SEGI_27262
